MapMan bin: Cellular respiration > oxidative phosphorylation > NADH dehydrogenase complex > module P (proton translocation) > component ND4/NQO13
Species: Arabidopsis thaliana
Database: MapMan bin assignment (MapMan store resource 532)
Identifier: 2.4.1.3.4
Parent bin: Cellular respiration > oxidative phosphorylation > NADH dehydrogenase complex > module P (proton translocation)

Genes assigned to this bin (1):
- nad4 (NADH dehydrogenase subunit 4)
